Pathway: Pyruvate metabolism - Pterocles gutturalis (yellow-throated sandgrouse)
KEGG pathway pguu00620
Organism: Pterocles gutturalis (yellow-throated sandgrouse) (Eukaryotes > Animals > Birds > other Neoaves)
The steps and any description are KEGG's general ones. This genome's genes are matched to them by orthology.
Class: Metabolism > Carbohydrate metabolism

Pyruvate oxidation, pyruvate => acetyl-CoA (module M00307, complete in this genome):
(1) Pyruvate + Thiamin diphosphate => 2-(alpha-Hydroxyethyl)thiamine diphosphate. Pyruvate + Thiamin diphosphate <=> 2-(alpha-Hydroxyethyl)thiamine diphosphate + CO2 (R00014, EC 1.2.4.1). Catalysed by pyruvate dehydrogenase E1 component subunit alpha: PDHA1 (104459228); pyruvate dehydrogenase E1 component subunit beta: PDHB (104463551).
(2) 2-(alpha-Hydroxyethyl)thiamine diphosphate + Enzyme N6-(lipoyl)lysine <=> [Dihydrolipoyllysine-residue acetyltransferase] S-acetyldihydrolipoyllysine + Thiamin diphosphate (R03270, EC 1.2.4.1). Catalysed by pyruvate dehydrogenase E1 component subunit alpha: PDHA1; pyruvate dehydrogenase E1 component subunit beta: PDHB.
(3) [Dihydrolipoyllysine-residue acetyltransferase] S-acetyldihydrolipoyllysine <=> Acetyl-CoA + Enzyme N6-(dihydrolipoyl)lysine. Acetyl-CoA + Enzyme N6-(dihydrolipoyl)lysine <=> CoA + [Dihydrolipoyllysine-residue acetyltransferase] S-acetyldihydrolipoyllysine (R02569, EC 2.3.1.12). Catalysed by pyruvate dehydrogenase E2 component (dihydrolipoyllysine-residue acetyltransferase): DLAT (104463724).
* Alternative to steps 1-3: Pyruvate => Acetyl-CoA. Pyruvate + CoA + NAD+ <=> Acetyl-CoA + CO2 + NADH + H+ (R00209, EC 1.2.1.104). Catalysed by pyruvate dehydrogenase E1 component subunit alpha: PDHA1; pyruvate dehydrogenase E1 component subunit beta: PDHB; dihydrolipoyl dehydrogenase: DLD (104461269); pyruvate dehydrogenase E2 component (dihydrolipoyllysine-residue acetyltransferase): DLAT.
(4) Enzyme N6-(dihydrolipoyl)lysine <=> Enzyme N6-(lipoyl)lysine. Enzyme N6-(dihydrolipoyl)lysine + NAD+ <=> Enzyme N6-(lipoyl)lysine + NADH + H+ (R07618, EC 1.8.1.4). Catalysed by dihydrolipoyl dehydrogenase: DLD.

Further reactions:
* (S)-Malate <=> Pyruvate + CO2. (S)-Malate + NADP+ <=> Pyruvate + CO2 + NADPH + H+ (R00216, EC 1.1.1.40). Catalysed by malate dehydrogenase (oxaloacetate-decarboxylating)(NADP+): ME1 (104458745), ME3 (104464276).
* Oxaloacetate <=> (S)-Malate. (S)-Malate + NAD+ <=> Oxaloacetate + NADH + H+ (R00342, EC 1.1.1.37). Catalysed by malate dehydrogenase: MDH1 (104458997); malate dehydrogenase: MDH2 (104466107).
* Phosphoenolpyruvate => Pyruvate. ATP + Pyruvate <=> ADP + Phosphoenolpyruvate (R00200, EC 2.7.1.40). Catalysed by pyruvate kinase: PKM (104459234).
* Acetyl-CoA => Acetate. Acetyl-CoA + H2O <=> CoA + Acetate (R00227, EC 3.1.2.1). Catalysed by acetyl-CoA hydrolase: ACOT12 (104465968).
* Acetate <=> Acetyl adenylate. ATP + Acetate <=> Diphosphate + Acetyl adenylate (R00316, EC 6.2.1.1). Catalysed by acetyl-CoA synthetase: ACSS1 (104458873), 104463152, ACSS2 (104466675).
* Acetyl adenylate <=> Acetyl-CoA. Acetyl adenylate + CoA <=> AMP + Acetyl-CoA (R00236, EC 6.2.1.1). Catalysed by acetyl-CoA synthetase: ACSS1, 104463152, ACSS2.
* Acetyl-CoA => Acetoacetyl-CoA. 2 Acetyl-CoA <=> CoA + Acetoacetyl-CoA (R00238, EC 2.3.1.9). Catalysed by acetyl-CoA C-acetyltransferase: ACAT2 (104458459), ACAT1 (104465191).
* (S)-Malate <=> Pyruvate. (S)-Malate + NAD+ <=> Pyruvate + CO2 + NADH + H+ (R00214, EC 1.1.1.38). Catalysed by malate dehydrogenase (oxaloacetate-decarboxylating): ME2 (104466864).
* Acetyl-CoA => Malonyl-CoA. ATP + Acetyl-CoA + HCO3- <=> ADP + Orthophosphate + Malonyl-CoA (R00742, EC 6.4.1.2). Catalysed by acetyl-CoA carboxylase / biotin carboxylase 1: 104461492.
* Phosphoenolpyruvate => Pyruvate. Nucleoside triphosphate + Pyruvate <=> NDP + Phosphoenolpyruvate (R02320, EC 2.7.1.40). Catalysed by pyruvate kinase: PKM.
* Oxaloacetate <=> Phosphoenolpyruvate. GTP + Oxaloacetate <=> GDP + Phosphoenolpyruvate + CO2 (R00431, EC 4.1.1.32). Catalysed by phosphoenolpyruvate carboxykinase (GTP): PCK1 (104466635).
* Oxaloacetate <=> Phosphoenolpyruvate. ITP + Oxaloacetate <=> IDP + Phosphoenolpyruvate + CO2 (R00726, EC 4.1.1.32). Catalysed by phosphoenolpyruvate carboxykinase (GTP): PCK1.
* (S)-Malate <=> Fumarate. (S)-Malate <=> Fumarate + H2O (R01082, EC 4.2.1.2). Catalysed by fumarate hydratase, class II: FH (104459003).
* (S)-Lactate <=> Pyruvate. (S)-Lactate + NAD+ <=> Pyruvate + NADH + H+ (R00703, EC 1.1.1.27). Catalysed by L-lactate dehydrogenase: LDHB (104459738), 104470486.
* Ethanol <=> Acetaldehyde. Ethanol + NADP+ <=> Acetaldehyde + NADPH + H+ (R00746, EC 1.1.1.2). Catalysed by alcohol dehydrogenase (NADP+): AKR1A1 (104458979).
* Acetaldehyde <=> Acetate. Acetaldehyde + NAD+ + H2O <=> Acetate + NADH + H+ (R00710, EC 1.2.1.3). Catalysed by aldehyde dehydrogenase (NAD+): 104458026, ALDH2 (104458837); aldehyde dehydrogenase family 9 member A1: ALDH9A1 (104470352); aldehyde dehydrogenase family 7 member A1: ALDH7A1 (104472455).
* Ethanol <=> Acetaldehyde. Ethanol + NAD+ <=> Acetaldehyde + NADH + H+ (R00754, EC 1.1.1.1). Catalysed by S-(hydroxymethyl)glutathione dehydrogenase / alcohol dehydrogenase: 104461488; alcohol dehydrogenase 1/7: 104459019, 104466949.
* (R)-S-Lactoylglutathione => (R)-Lactate. (R)-S-Lactoylglutathione + H2O <=> Glutathione + (R)-Lactate (R01736, EC 3.1.2.6). Catalysed by hydroxyacylglutathione hydrolase: HAGH (104466567).
* (R)-Lactaldehyde <=> Methylglyoxal. (R)-Lactaldehyde + NAD+ <=> Methylglyoxal + NADH + H+ (R02527, EC 1.1.1.79). Catalysed by glyoxylate/hydroxypyruvate reductase: GRHPR (104457641).
* (R)-S-Lactoylglutathione <=> Methylglyoxal. (R)-S-Lactoylglutathione <=> Glutathione + Methylglyoxal (R02530, EC 4.4.1.5). Catalysed by lactoylglutathione lyase: GLO1 (104459633).

Modules complete in this genome:
* Pyruvate oxidation, pyruvate => acetyl-CoA (M00307)
